Tyrosine metabolism - Fimbriimonas ginsengisoli
KEGG pathway fgi00350
Organism: Fimbriimonas ginsengisoli (Prokaryotes > Bacteria > Armatimonadota > Fimbriimonas)
The steps and any description are KEGG's general ones. This genome's genes are matched to them by orthology.
Class: Metabolism > Amino acid metabolism

[Tyrosine degradation, tyrosine => homogentisate (module M00044, partly present)]
1. L-Tyrosine <=> 3-(4-Hydroxyphenyl)pyruvate. L-Tyrosine + 2-Oxoglutarate <=> 3-(4-Hydroxyphenyl)pyruvate + L-Glutamate (R00734, EC 2.6.1.1, 2.6.1.9). Catalysed by aspartate aminotransferase: OP10G_2150; histidinol-phosphate aminotransferase: OP10G_0115, OP10G_2338.
2. 3-(4-Hydroxyphenyl)pyruvate => Homogentisate. 3-(4-Hydroxyphenyl)pyruvate + Oxygen <=> Homogentisate + CO2 (R02521, EC 1.13.11.27). Catalysed by 4-hydroxyphenylpyruvate dioxygenase: OP10G_4731.
3. Homogentisate => 4-Maleylacetoacetate. Homogentisate + Oxygen <=> 4-Maleylacetoacetate (R02519, EC 1.13.11.5). Catalysed by homogentisate 1,2-dioxygenase: OP10G_0200.
4. 4-Maleylacetoacetate => 4-Fumarylacetoacetate. Reaction R03181. No gene is listed for this step.
5. 4-Fumarylacetoacetate => Acetoacetate + Fumarate. Acetoacetate + Fumarate <=> 4-Fumarylacetoacetate + H2O (R01364, EC 3.7.1.2). Catalysed by fumarylacetoacetase: OP10G_1691.

[Catecholamine biosynthesis, tyrosine => dopamine => noradrenaline => adrenaline (module M00042, partly present)]
1. L-Tyrosine => 3,4-Dihydroxy-L-phenylalanine. L-Tyrosine + Oxygen <=> 3,4-Dihydroxy-L-phenylalanine + H2O (R00731, EC 1.14.18.1). Catalysed by tyrosinase: OP10G_2483.
2. 3,4-Dihydroxy-L-phenylalanine => Dopamine. 3,4-Dihydroxy-L-phenylalanine <=> Dopamine + CO2 (R02080, EC 4.1.1.28). Catalysed by aromatic-L-amino-acid/L-tryptophan decarboxylase: OP10G_0994.
3. Dopamine => L-Noradrenaline. Reaction R02535. No gene is listed for this step.
4. L-Noradrenaline => L-Adrenaline. Reaction R02533. No gene is listed for this step.

[Further reactions]
* 5-Carboxymethyl-2-hydroxymuconate <=> 5-Carboxy-2-oxohept-3-enedioate (R04379, EC 5.3.3.10). Catalysed by 5-carboxymethyl-2-hydroxymuconate isomerase: OP10G_1628.
* 5,6-Dihydroxyindole => Indole-5,6-quinone. 2 5,6-Dihydroxyindole + Oxygen <=> 2 Indole-5,6-quinone + 2 H2O (R04884, EC 1.14.18.1). Catalysed by tyrosinase: OP10G_2483.
* L-Tyrosine => Tyramine. L-Tyrosine <=> Tyramine + CO2 (R00736, EC 4.1.1.28). Catalysed by aromatic-L-amino-acid/L-tryptophan decarboxylase: OP10G_0994.
* L-Tyrosine => Dopaquinone. 3,4-Dihydroxy-L-phenylalanine + L-Tyrosine + Oxygen <=> Dopaquinone + 3,4-Dihydroxy-L-phenylalanine + H2O (R02078, EC 1.14.18.1). Catalysed by tyrosinase: OP10G_2483.
* 2,4-Dihydroxyhept-2-enedioate => Succinate semialdehyde. Succinate semialdehyde + Pyruvate <=> 2,4-Dihydroxyhept-2-enedioate (R01647, EC 4.1.2.52). Catalysed by 4-hydroxy-2-oxoheptanedioate aldolase: OP10G_2644.
* 3,4-Dihydroxyphenylethyleneglycol <=> 3,4-Dihydroxymandelaldehyde. 3,4-Dihydroxyphenylethyleneglycol + NAD+ <=> 3,4-Dihydroxymandelaldehyde + NADH + H+ (R04880, EC 1.1.1.1). Catalysed by S-(hydroxymethyl)glutathione dehydrogenase / alcohol dehydrogenase: OP10G_2436.
